Organism: Microbacterium marinum. Proteins placed by automatic annotation (unreviewed entries).

Sub-pathway: dUMP from dCTP
Step 1 of 1: dCTP deaminase (dUMP-forming) (EC 3.5.4.30). Genes: dcd (BKA24_000572, A0A7W7BNF1)
  dCTP + 2 H2O = dUMP + NH4(+) + diphosphate [RHEA:19205]

Sub-pathway: dUMP from dCTP (dUTP route)
Step 2 of 2: dUTP diphosphatase (EC 3.6.1.23). Genes: dut (BKA24_002076, A0A7W7BR90)
  dUTP + H2O = dUMP + diphosphate + H(+) [RHEA:10248]

Pathway: dUMP biosynthesis (pyrimidine metabolism) in Microbacterium marinum.
